Protoheme biosynthesis in Corynebacterium vitaeruminis DSM 20294

Class: Porphyrin-containing compound metabolism. Proteins placed by automatic annotation (unreviewed entries).

Member: coproporphyrinogen III oxidase (coproporphyrin-forming) (EC 1.3.3.15). Genes: B843_01910 (W5XYK7)
  coproporphyrinogen III + 3 O2 = coproporphyrin III + 3 H2O2 [RHEA:43436]
Member: coproporphyrin ferrochelatase (EC 4.99.1.9). Genes: hemH (B843_07225, W5Y1Q4)
  Fe-coproporphyrin III + 2 H(+) = coproporphyrin III + Fe(2+) [RHEA:49572]
